A KEGG organism pathway
Organism: Bartonella vinsonii subsp. berkhoffii (Prokaryotes > Bacteria > Alphaproteobacteria > Bartonella)
The steps and any description are KEGG's general ones. This genome's genes are matched to them by orthology.

Reaction sequence 1:
1) Acetyl-[acyl-carrier protein] + Malonyl-[acyl-carrier protein] => Acetoacetyl-[acp]. Acetyl-[acyl-carrier protein] + Malonyl-[acyl-carrier protein] <=> Acetoacetyl-[acp] + CO2 + Acyl-carrier protein (R04355, EC 2.3.1.179, 2.3.1.41). Catalysed by 3-oxoacyl-[acyl-carrier-protein] synthase I: fabB (BVwin_01160); 3-oxoacyl-[acyl-carrier-protein] synthase II: fabF1 (BVwin_04740), fabF2 (BVwin_08260), fabF3 (BVwin_08270).
2) Acetoacetyl-[acp] <=> (3R)-3-Hydroxybutanoyl-[acyl-carrier protein]. (3R)-3-Hydroxybutanoyl-[acyl-carrier protein] + NADP+ <=> Acetoacetyl-[acp] + NADPH + H+ (R04533, EC 1.1.1.100). Catalysed by 3-oxoacyl-[acyl-carrier protein] reductase: fabG (BVwin_04720).
3) (3R)-3-Hydroxybutanoyl-[acyl-carrier protein] <=> But-2-enoyl-[acyl-carrier protein]. (3R)-3-Hydroxybutanoyl-[acyl-carrier protein] <=> But-2-enoyl-[acyl-carrier protein] + H2O (R04428, EC 4.2.1.59). Catalysed by 3-hydroxyacyl-[acyl-carrier protein] dehydratase / trans-2-decenoyl-[acyl-carrier protein] isomerase: fabA (BVwin_01170); 3-hydroxyacyl-[acyl-carrier-protein] dehydratase: fabZ (BVwin_03820).
4) But-2-enoyl-[acyl-carrier protein] <=> Butyryl-[acp]. Butyryl-[acp] + NAD+ <=> But-2-enoyl-[acyl-carrier protein] + NADH + H+ (R04429, EC 1.3.1.9). Catalysed by enoyl-[acyl-carrier protein] reductase I: fabI1 (BVwin_01150), fabI2 (BVwin_03290). Alternatively: Butyryl-[acp] + NADP+ <=> But-2-enoyl-[acyl-carrier protein] + NADPH + H+ (R04430, EC 1.3.1.10). Catalysed by enoyl-[acyl-carrier protein] reductase I: fabI1, fabI2.
5) Butyryl-[acp] + Malonyl-[acyl-carrier protein] => 3-Oxohexanoyl-[acp]. Butyryl-[acp] + Malonyl-[acyl-carrier protein] <=> 3-Oxohexanoyl-[acp] + CO2 + Acyl-carrier protein (R04952, EC 2.3.1.179, 2.3.1.41). Catalysed by 3-oxoacyl-[acyl-carrier-protein] synthase I: fabB; 3-oxoacyl-[acyl-carrier-protein] synthase II: fabF1, fabF2, fabF3.
6) 3-Oxohexanoyl-[acp] <=> (3R)-3-Hydroxyhexanoyl-[acyl-carrier protein]. (3R)-3-Hydroxyhexanoyl-[acyl-carrier protein] + NADP+ <=> 3-Oxohexanoyl-[acp] + NADPH + H+ (R04953, EC 1.1.1.100). Catalysed by 3-oxoacyl-[acyl-carrier protein] reductase: fabG.
7) (3R)-3-Hydroxyhexanoyl-[acyl-carrier protein] <=> trans-Hex-2-enoyl-[acp]. (3R)-3-Hydroxyhexanoyl-[acyl-carrier protein] <=> trans-Hex-2-enoyl-[acp] + H2O (R04954, EC 4.2.1.59). Catalysed by 3-hydroxyacyl-[acyl-carrier protein] dehydratase / trans-2-decenoyl-[acyl-carrier protein] isomerase: fabA; 3-hydroxyacyl-[acyl-carrier-protein] dehydratase: fabZ.
8) trans-Hex-2-enoyl-[acp] <=> Hexanoyl-[acp]. Hexanoyl-[acp] + NAD+ <=> trans-Hex-2-enoyl-[acp] + NADH + H+ (R04955, EC 1.3.1.9). Catalysed by enoyl-[acyl-carrier protein] reductase I: fabI1, fabI2. Alternatively: Hexanoyl-[acp] + NADP+ <=> trans-Hex-2-enoyl-[acp] + NADPH + H+ (R04956, EC 1.3.1.10). Catalysed by enoyl-[acyl-carrier protein] reductase I: fabI1, fabI2.
9) Hexanoyl-[acp] + Malonyl-[acyl-carrier protein] => 3-Oxooctanoyl-[acp]. Hexanoyl-[acp] + Malonyl-[acyl-carrier protein] <=> 3-Oxooctanoyl-[acp] + CO2 + Acyl-carrier protein (R04957, EC 2.3.1.179, 2.3.1.41). Catalysed by 3-oxoacyl-[acyl-carrier-protein] synthase I: fabB; 3-oxoacyl-[acyl-carrier-protein] synthase II: fabF1, fabF2, fabF3.
10) 3-Oxooctanoyl-[acp] <=> (3R)-3-Hydroxyoctanoyl-[acyl-carrier protein]. (3R)-3-Hydroxyoctanoyl-[acyl-carrier protein] + NADP+ <=> 3-Oxooctanoyl-[acp] + NADPH + H+ (R04536, EC 1.1.1.100). Catalysed by 3-oxoacyl-[acyl-carrier protein] reductase: fabG.
11) (3R)-3-Hydroxyoctanoyl-[acyl-carrier protein] <=> trans-Oct-2-enoyl-[acp]. (3R)-3-Hydroxyoctanoyl-[acyl-carrier protein] <=> trans-Oct-2-enoyl-[acp] + H2O (R04537, EC 4.2.1.59). Catalysed by 3-hydroxyacyl-[acyl-carrier protein] dehydratase / trans-2-decenoyl-[acyl-carrier protein] isomerase: fabA; 3-hydroxyacyl-[acyl-carrier-protein] dehydratase: fabZ.
12) trans-Oct-2-enoyl-[acp] <=> Octanoyl-[acp]. Octanoyl-[acp] + NAD+ <=> trans-Oct-2-enoyl-[acp] + NADH + H+ (R04958, EC 1.3.1.9). Catalysed by enoyl-[acyl-carrier protein] reductase I: fabI1, fabI2. Alternatively: Octanoyl-[acp] + NADP+ <=> trans-Oct-2-enoyl-[acp] + NADPH + H+ (R04959, EC 1.3.1.10). Catalysed by enoyl-[acyl-carrier protein] reductase I: fabI1, fabI2.
13) Octanoyl-[acp] + Malonyl-[acyl-carrier protein] => 3-Oxodecanoyl-[acp]. Octanoyl-[acp] + Malonyl-[acyl-carrier protein] <=> 3-Oxodecanoyl-[acp] + CO2 + Acyl-carrier protein (R04960, EC 2.3.1.179, 2.3.1.41). Catalysed by 3-oxoacyl-[acyl-carrier-protein] synthase I: fabB; 3-oxoacyl-[acyl-carrier-protein] synthase II: fabF1, fabF2, fabF3.
14) 3-Oxodecanoyl-[acp] <=> (3R)-3-Hydroxydecanoyl-[acyl-carrier protein]. (3R)-3-Hydroxydecanoyl-[acyl-carrier protein] + NADP+ <=> 3-Oxodecanoyl-[acp] + NADPH (R04534, EC 1.1.1.100). Catalysed by 3-oxoacyl-[acyl-carrier protein] reductase: fabG.
15) (3R)-3-Hydroxydecanoyl-[acyl-carrier protein] <=> trans-Dec-2-enoyl-[acp]. (3R)-3-Hydroxydecanoyl-[acyl-carrier protein] <=> trans-Dec-2-enoyl-[acp] + H2O (R04535, EC 4.2.1.59). Catalysed by 3-hydroxyacyl-[acyl-carrier protein] dehydratase / trans-2-decenoyl-[acyl-carrier protein] isomerase: fabA; 3-hydroxyacyl-[acyl-carrier-protein] dehydratase: fabZ.
16) trans-Dec-2-enoyl-[acp] <=> Decanoyl-[acp]. Decanoyl-[acp] + NAD+ <=> trans-Dec-2-enoyl-[acp] + NADH + H+ (R04961, EC 1.3.1.9). Catalysed by enoyl-[acyl-carrier protein] reductase I: fabI1, fabI2. Alternatively: Decanoyl-[acp] + NADP+ <=> trans-Dec-2-enoyl-[acp] + NADPH + H+ (R04962, EC 1.3.1.10). Catalysed by enoyl-[acyl-carrier protein] reductase I: fabI1, fabI2.
17) Decanoyl-[acp] + Malonyl-[acyl-carrier protein] => 3-Oxododecanoyl-[acp]. Decanoyl-[acp] + Malonyl-[acyl-carrier protein] <=> 3-Oxododecanoyl-[acp] + CO2 + Acyl-carrier protein (R04963, EC 2.3.1.179, 2.3.1.41). Catalysed by 3-oxoacyl-[acyl-carrier-protein] synthase I: fabB; 3-oxoacyl-[acyl-carrier-protein] synthase II: fabF1, fabF2, fabF3.
18) 3-Oxododecanoyl-[acp] <=> (3R)-3-Hydroxydodecanoyl-[acyl-carrier protein]. (3R)-3-Hydroxydodecanoyl-[acyl-carrier protein] + NADP+ <=> 3-Oxododecanoyl-[acp] + NADPH + H+ (R04964, EC 1.1.1.100). Catalysed by 3-oxoacyl-[acyl-carrier protein] reductase: fabG.
19) (3R)-3-Hydroxydodecanoyl-[acyl-carrier protein] <=> trans-Dodec-2-enoyl-[acp]. (3R)-3-Hydroxydodecanoyl-[acyl-carrier protein] <=> trans-Dodec-2-enoyl-[acp] + H2O (R04965, EC 4.2.1.59). Catalysed by 3-hydroxyacyl-[acyl-carrier protein] dehydratase / trans-2-decenoyl-[acyl-carrier protein] isomerase: fabA; 3-hydroxyacyl-[acyl-carrier-protein] dehydratase: fabZ.
20) trans-Dodec-2-enoyl-[acp] <=> Dodecanoyl-[acyl-carrier protein]. Dodecanoyl-[acyl-carrier protein] + NAD+ <=> trans-Dodec-2-enoyl-[acp] + NADH + H+ (R04724, EC 1.3.1.9). Catalysed by enoyl-[acyl-carrier protein] reductase I: fabI1, fabI2. Alternatively: Dodecanoyl-[acyl-carrier protein] + NADP+ <=> trans-Dodec-2-enoyl-[acp] + NADPH + H+ (R04725, EC 1.3.1.10). Catalysed by enoyl-[acyl-carrier protein] reductase I: fabI1, fabI2.
21) Dodecanoyl-[acyl-carrier protein] + Malonyl-[acyl-carrier protein] => 3-Oxotetradecanoyl-[acp]. Dodecanoyl-[acyl-carrier protein] + Malonyl-[acyl-carrier protein] <=> 3-Oxotetradecanoyl-[acp] + CO2 + Acyl-carrier protein (R04726, EC 2.3.1.179, 2.3.1.41). Catalysed by 3-oxoacyl-[acyl-carrier-protein] synthase I: fabB; 3-oxoacyl-[acyl-carrier-protein] synthase II: fabF1, fabF2, fabF3.
22) 3-Oxotetradecanoyl-[acp] <=> (3R)-3-Hydroxytetradecanoyl-[acyl-carrier protein]. (3R)-3-Hydroxytetradecanoyl-[acyl-carrier protein] + NADP+ <=> 3-Oxotetradecanoyl-[acp] + NADPH + H+ (R04566, EC 1.1.1.100). Catalysed by 3-oxoacyl-[acyl-carrier protein] reductase: fabG.
23) (3R)-3-Hydroxytetradecanoyl-[acyl-carrier protein] <=> trans-Tetradec-2-enoyl-[acp]. (3R)-3-Hydroxytetradecanoyl-[acyl-carrier protein] <=> trans-Tetradec-2-enoyl-[acp] + H2O (R04568, EC 4.2.1.59). Catalysed by 3-hydroxyacyl-[acyl-carrier protein] dehydratase / trans-2-decenoyl-[acyl-carrier protein] isomerase: fabA; 3-hydroxyacyl-[acyl-carrier-protein] dehydratase: fabZ.
24) trans-Tetradec-2-enoyl-[acp] <=> Tetradecanoyl-[acp]. Tetradecanoyl-[acp] + NAD+ <=> trans-Tetradec-2-enoyl-[acp] + NADH + H+ (R04966, EC 1.3.1.9). Catalysed by enoyl-[acyl-carrier protein] reductase I: fabI1, fabI2. Alternatively: Tetradecanoyl-[acp] + NADP+ <=> trans-Tetradec-2-enoyl-[acp] + NADPH + H+ (R04967, EC 1.3.1.10). Catalysed by enoyl-[acyl-carrier protein] reductase I: fabI1, fabI2.
25) Tetradecanoyl-[acp] + Malonyl-[acyl-carrier protein] => 3-Oxohexadecanoyl-[acp]. Tetradecanoyl-[acp] + Malonyl-[acyl-carrier protein] <=> 3-Oxohexadecanoyl-[acp] + CO2 + Acyl-carrier protein (R04968, EC 2.3.1.179, 2.3.1.41). Catalysed by 3-oxoacyl-[acyl-carrier-protein] synthase I: fabB; 3-oxoacyl-[acyl-carrier-protein] synthase II: fabF1, fabF2, fabF3.
26) 3-Oxohexadecanoyl-[acp] <=> (3R)-3-Hydroxypalmitoyl-[acyl-carrier protein]. (3R)-3-Hydroxypalmitoyl-[acyl-carrier protein] + NADP+ <=> 3-Oxohexadecanoyl-[acp] + NADPH + H+ (R04543, EC 1.1.1.100). Catalysed by 3-oxoacyl-[acyl-carrier protein] reductase: fabG.
27) (3R)-3-Hydroxypalmitoyl-[acyl-carrier protein] <=> trans-Hexadec-2-enoyl-[acp]. (3R)-3-Hydroxypalmitoyl-[acyl-carrier protein] <=> trans-Hexadec-2-enoyl-[acp] + H2O (R04544, EC 4.2.1.59). Catalysed by 3-hydroxyacyl-[acyl-carrier protein] dehydratase / trans-2-decenoyl-[acyl-carrier protein] isomerase: fabA; 3-hydroxyacyl-[acyl-carrier-protein] dehydratase: fabZ.
28) trans-Hexadec-2-enoyl-[acp] <=> Hexadecanoyl-[acp]. Hexadecanoyl-[acp] + NAD+ <=> trans-Hexadec-2-enoyl-[acp] + NADH + H+ (R04969, EC 1.3.1.9). Catalysed by enoyl-[acyl-carrier protein] reductase I: fabI1, fabI2. Alternatively: Hexadecanoyl-[acp] + NADP+ <=> trans-Hexadec-2-enoyl-[acp] + NADPH + H+ (R04970, EC 1.3.1.10). Catalysed by enoyl-[acyl-carrier protein] reductase I: fabI1, fabI2.

Reaction sequence 2 (genes listed for only part of it):
1) Acetyl-CoA <=> Malonyl-CoA. ATP + Acetyl-CoA + HCO3- <=> ADP + Orthophosphate + Malonyl-CoA (R00742, EC 6.4.1.2). Catalysed by acetyl-CoA carboxylase, biotin carboxylase subunit: accC (BVwin_06710); acetyl-CoA carboxylase carboxyl transferase subunit alpha: accA (BVwin_14920); acetyl-CoA carboxylase carboxyl transferase subunit beta: accD (BVwin_00320); acetyl-CoA carboxylase biotin carboxyl carrier protein: accB (BVwin_06720).
2) Malonyl-CoA => Malonyl-[acyl-carrier protein]. Malonyl-CoA + Acyl-carrier protein <=> CoA + Malonyl-[acyl-carrier protein] (R01626, EC 2.3.1.39). Catalysed by [acyl-carrier-protein] S-malonyltransferase: fabD (BVwin_04710).
3) From the substrate of step 1: Acetyl-CoA => Acetyl-[acyl-carrier protein]. Reaction R01624. No gene is listed for this step.
4) Acetyl-[acyl-carrier protein] + Malonyl-[acyl-carrier protein] => Acetoacetyl-[acp]. Reaction R04355 (fabB, fabF1, fabF2, fabF3), as in step 1 of reaction sequence 1.
* Alternative to steps 3-4: Acetyl-CoA + Malonyl-[acyl-carrier protein] => Acetoacetyl-[acp]. Acetyl-CoA + Malonyl-[acyl-carrier protein] <=> Acetoacetyl-[acp] + CoA + CO2 (R10707, EC 2.3.1.180). Catalysed by 3-oxoacyl-[acyl-carrier-protein] synthase III: fabH (BVwin_08080).

Further reactions:
* Acyl-[acyl-carrier protein] + Malonyl-[acyl-carrier protein] => 3-Oxoacyl-[acyl-carrier protein]. Acyl-[acyl-carrier protein] + Malonyl-[acyl-carrier protein] <=> 3-Oxoacyl-[acyl-carrier protein] + CO2 + Acyl-carrier protein (R02768, EC 2.3.1.179, 2.3.1.41). Catalysed by 3-oxoacyl-[acyl-carrier-protein] synthase I: fabB; 3-oxoacyl-[acyl-carrier-protein] synthase II: fabF1, fabF2, fabF3.
* 3-Oxoacyl-[acyl-carrier protein] <=> (3R)-3-Hydroxyacyl-[acyl-carrier protein]. (3R)-3-Hydroxyacyl-[acyl-carrier protein] + NADP+ <=> 3-Oxoacyl-[acyl-carrier protein] + NADPH + H+ (R02767, EC 1.1.1.100). Catalysed by 3-oxoacyl-[acyl-carrier protein] reductase: fabG.
* (3R)-3-Hydroxyacyl-[acyl-carrier protein] <=> trans-2,3-Dehydroacyl-[acyl-carrier protein]. (3R)-3-Hydroxyacyl-[acyl-carrier protein] <=> trans-2,3-Dehydroacyl-[acyl-carrier protein] + H2O (R10208, EC 4.2.1.59). Catalysed by 3-hydroxyacyl-[acyl-carrier protein] dehydratase / trans-2-decenoyl-[acyl-carrier protein] isomerase: fabA; 3-hydroxyacyl-[acyl-carrier-protein] dehydratase: fabZ.
* trans-2,3-Dehydroacyl-[acyl-carrier protein] <=> Acyl-[acyl-carrier protein]. Acyl-[acyl-carrier protein] + NAD+ <=> trans-2,3-Dehydroacyl-[acyl-carrier protein] + NADH + H+ (R01403, EC 1.3.1.9). Catalysed by enoyl-[acyl-carrier protein] reductase I: fabI1, fabI2.
* trans-2,3-Dehydroacyl-[acyl-carrier protein] <=> Acyl-[acyl-carrier protein]. Acyl-[acyl-carrier protein] + NADP+ <=> trans-2,3-Dehydroacyl-[acyl-carrier protein] + NADPH + H+ (R01404, EC 1.3.1.10). Catalysed by enoyl-[acyl-carrier protein] reductase I: fabI1, fabI2.
* Hexadecanoyl-[acp] + Malonyl-[acyl-carrier protein] => 3-Oxostearoyl-[acp]. Hexadecanoyl-[acp] + Malonyl-[acyl-carrier protein] <=> 3-Oxostearoyl-[acp] + Acyl-carrier protein + CO2 (R07762, EC 2.3.1.179, 2.3.1.41). Catalysed by 3-oxoacyl-[acyl-carrier-protein] synthase I: fabB; 3-oxoacyl-[acyl-carrier-protein] synthase II: fabF1, fabF2, fabF3.
* 3-Oxostearoyl-[acp] <=> (3R)-3-Hydroxyoctadecanoyl-[acyl-carrier protein]. 3-Oxostearoyl-[acp] + NADPH + H+ <=> (3R)-3-Hydroxyoctadecanoyl-[acyl-carrier protein] + NADP+ (R07763, EC 1.1.1.100). Catalysed by 3-oxoacyl-[acyl-carrier protein] reductase: fabG.
* (3R)-3-Hydroxyoctadecanoyl-[acyl-carrier protein] <=> (2E)-Octadecenoyl-[acp]. (3R)-3-Hydroxyoctadecanoyl-[acyl-carrier protein] <=> (2E)-Octadecenoyl-[acp] + H2O (R07764, EC 2.3.1.-, 4.2.1.-). Catalysed by 3-hydroxyacyl-[acyl-carrier-protein] dehydratase: fabZ.
* (2E)-Octadecenoyl-[acp] <=> Octadecanoyl-[acyl-carrier protein]. (2E)-Octadecenoyl-[acp] + NADH + H+ <=> Octadecanoyl-[acyl-carrier protein] + NAD+ (R07765, EC 1.3.1.9). Catalysed by enoyl-[acyl-carrier protein] reductase I: fabI1, fabI2.
* trans-Dec-2-enoyl-[acp] <=> cis-Dec-3-enoyl-[acp] (R07639, EC 5.3.3.14). Catalysed by 3-hydroxyacyl-[acyl-carrier protein] dehydratase / trans-2-decenoyl-[acyl-carrier protein] isomerase: fabA.

Other genes on the map:
* acpP (BVwin_04730): acyl carrier protein [K02078]

The pathway described above: Fatty acid biosynthesis - Bartonella vinsonii subsp. berkhoffii
KEGG pathway bvn00061
Class: Metabolism > Lipid metabolism

Modules complete in this genome:
* Fatty acid biosynthesis, initiation (M00082)
* Fatty acid biosynthesis, elongation (M00083)
